A KEGG organism pathway
Organism: Serratia odorifera (Prokaryotes > Bacteria > Enterobacteria > Serratia)
The steps and any description are KEGG's general ones. This genome's genes are matched to them by orthology.

Reaction sequence 1 (genes listed for only part of it):
Step 1: Palmitoyl-CoA => trans-Hexadec-2-enoyl-CoA. Palmitoyl-CoA + FAD <=> trans-Hexadec-2-enoyl-CoA + FADH2 (R01279, EC 1.3.99.-). Catalysed by acyl-CoA dehydrogenase: NCTC11214_00553.
Step 2: trans-Hexadec-2-enoyl-CoA <=> (S)-3-Hydroxyhexadecanoyl-CoA. (S)-3-Hydroxyhexadecanoyl-CoA <=> trans-Hexadec-2-enoyl-CoA + H2O (R04738, EC 4.2.1.17). Catalysed by enoyl-CoA hydratase: echA8 (NCTC11214_03719); 3-hydroxyacyl-CoA dehydrogenase / enoyl-CoA hydratase / 3-hydroxybutyryl-CoA epimerase: fadJ (NCTC11214_03297); 3-hydroxyacyl-CoA dehydrogenase / enoyl-CoA hydratase / 3-hydroxybutyryl-CoA epimerase / enoyl-CoA isomerase: fadB_2 (NCTC11214_02057).
Step 3: (S)-3-Hydroxyhexadecanoyl-CoA <=> 3-Oxopalmitoyl-CoA. (S)-3-Hydroxyhexadecanoyl-CoA + NAD+ <=> 3-Oxopalmitoyl-CoA + NADH + H+ (R04737, EC 1.1.1.35). Catalysed by 3-hydroxyacyl-CoA dehydrogenase / enoyl-CoA hydratase / 3-hydroxybutyryl-CoA epimerase: fadJ; 3-hydroxyacyl-CoA dehydrogenase / enoyl-CoA hydratase / 3-hydroxybutyryl-CoA epimerase / enoyl-CoA isomerase: fadB_2.
Step 4: 3-Oxopalmitoyl-CoA <=> Tetradecanoyl-CoA + Acetyl-CoA. Tetradecanoyl-CoA + Acetyl-CoA <=> CoA + 3-Oxopalmitoyl-CoA (R03991, EC 2.3.1.16). Catalysed by acetyl-CoA acyltransferase: fadA (NCTC11214_02056), fadI (NCTC11214_03296).
Step 5: Tetradecanoyl-CoA => trans-Tetradec-2-enoyl-CoA. Tetradecanoyl-CoA + FAD <=> trans-Tetradec-2-enoyl-CoA + FADH2 (R03990, EC 1.3.99.-). Catalysed by acyl-CoA dehydrogenase: NCTC11214_00553.
Step 6: trans-Tetradec-2-enoyl-CoA <=> (S)-3-Hydroxytetradecanoyl-CoA. (S)-3-Hydroxytetradecanoyl-CoA <=> trans-Tetradec-2-enoyl-CoA + H2O (R04740, EC 4.2.1.17). Catalysed by enoyl-CoA hydratase: echA8; 3-hydroxyacyl-CoA dehydrogenase / enoyl-CoA hydratase / 3-hydroxybutyryl-CoA epimerase: fadJ; 3-hydroxyacyl-CoA dehydrogenase / enoyl-CoA hydratase / 3-hydroxybutyryl-CoA epimerase / enoyl-CoA isomerase: fadB_2.
Step 7: (S)-3-Hydroxytetradecanoyl-CoA <=> 3-Oxotetradecanoyl-CoA. (S)-3-Hydroxytetradecanoyl-CoA + NAD+ <=> 3-Oxotetradecanoyl-CoA + NADH (R04739, EC 1.1.1.35). Catalysed by 3-hydroxyacyl-CoA dehydrogenase / enoyl-CoA hydratase / 3-hydroxybutyryl-CoA epimerase: fadJ; 3-hydroxyacyl-CoA dehydrogenase / enoyl-CoA hydratase / 3-hydroxybutyryl-CoA epimerase / enoyl-CoA isomerase: fadB_2.
Step 8: 3-Oxotetradecanoyl-CoA <=> Lauroyl-CoA + Acetyl-CoA. Lauroyl-CoA + Acetyl-CoA <=> CoA + 3-Oxotetradecanoyl-CoA (R03858, EC 2.3.1.16). Catalysed by acetyl-CoA acyltransferase: fadA, fadI.
Step 9: Lauroyl-CoA => 2-trans-Dodecenoyl-CoA. Lauroyl-CoA + FAD <=> 2-trans-Dodecenoyl-CoA + FADH2 (R03857, EC 1.3.99.-). Catalysed by acyl-CoA dehydrogenase: NCTC11214_00553.
Step 10: 2-trans-Dodecenoyl-CoA <=> (S)-3-Hydroxydodecanoyl-CoA. (S)-3-Hydroxydodecanoyl-CoA <=> 2-trans-Dodecenoyl-CoA + H2O (R04170, EC 4.2.1.17). Catalysed by enoyl-CoA hydratase: echA8; 3-hydroxyacyl-CoA dehydrogenase / enoyl-CoA hydratase / 3-hydroxybutyryl-CoA epimerase: fadJ; 3-hydroxyacyl-CoA dehydrogenase / enoyl-CoA hydratase / 3-hydroxybutyryl-CoA epimerase / enoyl-CoA isomerase: fadB_2.
Step 11: (S)-3-Hydroxydodecanoyl-CoA <=> 3-Oxododecanoyl-CoA. (S)-3-Hydroxydodecanoyl-CoA + NAD+ <=> 3-Oxododecanoyl-CoA + NADH + H+ (R04741, EC 1.1.1.35). Catalysed by 3-hydroxyacyl-CoA dehydrogenase / enoyl-CoA hydratase / 3-hydroxybutyryl-CoA epimerase: fadJ; 3-hydroxyacyl-CoA dehydrogenase / enoyl-CoA hydratase / 3-hydroxybutyryl-CoA epimerase / enoyl-CoA isomerase: fadB_2.
Step 12: 3-Oxododecanoyl-CoA <=> Decanoyl-CoA + Acetyl-CoA. Decanoyl-CoA + Acetyl-CoA <=> CoA + 3-Oxododecanoyl-CoA (R04742, EC 2.3.1.16). Catalysed by acetyl-CoA acyltransferase: fadA, fadI.
Step 13: Decanoyl-CoA => trans-Dec-2-enoyl-CoA. Decanoyl-CoA + FAD <=> trans-Dec-2-enoyl-CoA + FADH2 (R04754, EC 1.3.99.-). Catalysed by acyl-CoA dehydrogenase: NCTC11214_00553.
Step 14: trans-Dec-2-enoyl-CoA <=> (S)-Hydroxydecanoyl-CoA. (S)-Hydroxydecanoyl-CoA <=> trans-Dec-2-enoyl-CoA + H2O (R04744, EC 4.2.1.17). Catalysed by enoyl-CoA hydratase: echA8; 3-hydroxyacyl-CoA dehydrogenase / enoyl-CoA hydratase / 3-hydroxybutyryl-CoA epimerase: fadJ; 3-hydroxyacyl-CoA dehydrogenase / enoyl-CoA hydratase / 3-hydroxybutyryl-CoA epimerase / enoyl-CoA isomerase: fadB_2.
Step 15: (S)-Hydroxydecanoyl-CoA <=> 3-Oxodecanoyl-CoA. Reaction R04743. No gene is listed for this step.
Step 16: 3-Oxodecanoyl-CoA <=> Octanoyl-CoA + Acetyl-CoA. Octanoyl-CoA + Acetyl-CoA <=> CoA + 3-Oxodecanoyl-CoA (R03778, EC 2.3.1.16). Catalysed by acetyl-CoA acyltransferase: fadA, fadI.
Step 17: Octanoyl-CoA => trans-Oct-2-enoyl-CoA. Octanoyl-CoA + FAD <=> trans-Oct-2-enoyl-CoA + FADH2 (R03777, EC 1.3.99.-). Catalysed by acyl-CoA dehydrogenase: NCTC11214_00553.
Step 18: trans-Oct-2-enoyl-CoA <=> (S)-3-Hydroxyoctanoyl-CoA. (S)-3-Hydroxyoctanoyl-CoA <=> trans-Oct-2-enoyl-CoA + H2O (R04746, EC 4.2.1.17). Catalysed by enoyl-CoA hydratase: echA8; 3-hydroxyacyl-CoA dehydrogenase / enoyl-CoA hydratase / 3-hydroxybutyryl-CoA epimerase: fadJ; 3-hydroxyacyl-CoA dehydrogenase / enoyl-CoA hydratase / 3-hydroxybutyryl-CoA epimerase / enoyl-CoA isomerase: fadB_2.
Step 19: (S)-3-Hydroxyoctanoyl-CoA <=> 3-Oxooctanoyl-CoA. (S)-3-Hydroxyoctanoyl-CoA + NAD+ <=> 3-Oxooctanoyl-CoA + NADH + H+ (R04745, EC 1.1.1.35). Catalysed by 3-hydroxyacyl-CoA dehydrogenase / enoyl-CoA hydratase / 3-hydroxybutyryl-CoA epimerase: fadJ; 3-hydroxyacyl-CoA dehydrogenase / enoyl-CoA hydratase / 3-hydroxybutyryl-CoA epimerase / enoyl-CoA isomerase: fadB_2.
Step 20: 3-Oxooctanoyl-CoA <=> Hexanoyl-CoA + Acetyl-CoA. Hexanoyl-CoA + Acetyl-CoA <=> CoA + 3-Oxooctanoyl-CoA (R04747, EC 2.3.1.16). Catalysed by acetyl-CoA acyltransferase: fadA, fadI.
Step 21: Hexanoyl-CoA => trans-Hex-2-enoyl-CoA. Hexanoyl-CoA + FAD <=> trans-Hex-2-enoyl-CoA + FADH2 (R04751, EC 1.3.99.-). Catalysed by acyl-CoA dehydrogenase: NCTC11214_00553.
Step 22: trans-Hex-2-enoyl-CoA <=> (S)-Hydroxyhexanoyl-CoA. (S)-Hydroxyhexanoyl-CoA <=> trans-Hex-2-enoyl-CoA + H2O (R04749, EC 4.2.1.17). Catalysed by enoyl-CoA hydratase: echA8; 3-hydroxyacyl-CoA dehydrogenase / enoyl-CoA hydratase / 3-hydroxybutyryl-CoA epimerase: fadJ; 3-hydroxyacyl-CoA dehydrogenase / enoyl-CoA hydratase / 3-hydroxybutyryl-CoA epimerase / enoyl-CoA isomerase: fadB_2.
Step 23: (S)-Hydroxyhexanoyl-CoA <=> 3-Oxohexanoyl-CoA. (S)-Hydroxyhexanoyl-CoA + NAD+ <=> 3-Oxohexanoyl-CoA + NADH + H+ (R04748, EC 1.1.1.35). Catalysed by 3-hydroxyacyl-CoA dehydrogenase / enoyl-CoA hydratase / 3-hydroxybutyryl-CoA epimerase: fadJ; 3-hydroxyacyl-CoA dehydrogenase / enoyl-CoA hydratase / 3-hydroxybutyryl-CoA epimerase / enoyl-CoA isomerase: fadB_2.
Step 24: 3-Oxohexanoyl-CoA <=> Butanoyl-CoA + Acetyl-CoA. Acetyl-CoA + Butanoyl-CoA <=> CoA + 3-Oxohexanoyl-CoA (R01177, EC 2.3.1.16). Catalysed by acetyl-CoA acyltransferase: fadA, fadI.
Step 25: Butanoyl-CoA => Crotonoyl-CoA. Butanoyl-CoA + FAD <=> FADH2 + Crotonoyl-CoA (R01175, EC 1.3.99.-). Catalysed by acyl-CoA dehydrogenase: NCTC11214_00553.
Step 26: Crotonoyl-CoA <=> (S)-3-Hydroxybutanoyl-CoA. (S)-3-Hydroxybutanoyl-CoA <=> Crotonoyl-CoA + H2O (R03026, EC 4.2.1.17). Catalysed by enoyl-CoA hydratase: echA8; 3-hydroxyacyl-CoA dehydrogenase / enoyl-CoA hydratase / 3-hydroxybutyryl-CoA epimerase: fadJ; 3-hydroxyacyl-CoA dehydrogenase / enoyl-CoA hydratase / 3-hydroxybutyryl-CoA epimerase / enoyl-CoA isomerase: fadB_2.
Step 27: (S)-3-Hydroxybutanoyl-CoA <=> Acetoacetyl-CoA. (S)-3-Hydroxybutanoyl-CoA + NAD+ <=> Acetoacetyl-CoA + NADH + H+ (R01975, EC 1.1.1.35). Catalysed by 3-hydroxyacyl-CoA dehydrogenase / enoyl-CoA hydratase / 3-hydroxybutyryl-CoA epimerase: fadJ; 3-hydroxyacyl-CoA dehydrogenase / enoyl-CoA hydratase / 3-hydroxybutyryl-CoA epimerase / enoyl-CoA isomerase: fadB_2.
Step 28: Acetoacetyl-CoA <=> Acetyl-CoA. 2 Acetyl-CoA <=> CoA + Acetoacetyl-CoA (R00238, EC 2.3.1.16). Catalysed by acetyl-CoA acyltransferase: fadA, fadI.

Further reactions:
- Hexadecanoic acid <=> Palmitoyl-CoA. ATP + Hexadecanoic acid + CoA <=> AMP + Palmitoyl-CoA + Diphosphate (R01280, EC 6.2.1.3). Catalysed by long-chain-fatty-acid---CoA ligase: NCTC11214_00779, NCTC11214_00780, fadD (NCTC11214_04118).
- (S)-3-Hydroxybutanoyl-CoA <=> (R)-3-Hydroxybutanoyl-CoA (R03276, EC 5.1.2.3). Catalysed by 3-hydroxyacyl-CoA dehydrogenase / enoyl-CoA hydratase / 3-hydroxybutyryl-CoA epimerase: fadJ; 3-hydroxyacyl-CoA dehydrogenase / enoyl-CoA hydratase / 3-hydroxybutyryl-CoA epimerase / enoyl-CoA isomerase: fadB_2.
- Acyl-carrier protein + Long-chain fatty acid <=> Long-chain acyl-[acyl-carrier protein]. ATP + Long-chain fatty acid + Acyl-carrier protein <=> AMP + Diphosphate + Long-chain acyl-[acyl-carrier protein] (R01406, EC 6.2.1.20). Catalysed by acyl-[acyl-carrier-protein]-phospholipid O-acyltransferase / long-chain-fatty-acid--[acyl-carrier-protein] ligase: aas (NCTC11214_02796).
- cis,cis-3,6-Dodecadienoyl-CoA <=> trans,cis-Lauro-2,6-dienoyl-CoA (R04756, EC 5.3.3.8). Catalysed by 3-hydroxyacyl-CoA dehydrogenase / enoyl-CoA hydratase / 3-hydroxybutyryl-CoA epimerase / enoyl-CoA isomerase: fadB_2.
- Primary alcohol <=> Aldehyde. Primary alcohol + NAD+ <=> Aldehyde + NADH + H+ (R00623, EC 1.1.1.1). Catalysed by S-(hydroxymethyl)glutathione dehydrogenase / alcohol dehydrogenase: frmA_1 (NCTC11214_05375), frmA_2 (NCTC11214_05376); acetaldehyde dehydrogenase / alcohol dehydrogenase: adhE_1 (NCTC11214_04181); alcohol dehydrogenase, propanol-preferring: adhA (NCTC11214_02131).
- Aldehyde <=> Fatty acid. Aldehyde + NAD+ + H2O <=> Fatty acid + NADH + H+ (R00631, EC 1.2.1.3). Catalysed by aldehyde dehydrogenase (NAD+): feaB_2 (NCTC11214_00495), xylG_1 (NCTC11214_00930), astD_2 (NCTC11214_03936), puuC_2 (NCTC11214_04454).
- Oxidized rubredoxin => Reduced rubredoxin. 2 Reduced rubredoxin + NAD+ + H+ <=> 2 Oxidized rubredoxin + NADH (R02000, EC 1.18.1.3). Catalysed by 3-phenylpropionate/trans-cinnamate dioxygenase ferredoxin reductase component: hcaD (NCTC11214_02663).

This pathway is Fatty acid degradation - Serratia odorifera.
KEGG pathway sof00071
Class: Metabolism > Lipid metabolism

Modules complete in this genome:
- beta-Oxidation, acyl-CoA synthesis (M00086)
- beta-Oxidation (M00087)
